ecHepG2 (ecModels, ecHepG2): Galactose metabolism
Organism: Homo sapiens
50 reactions and 20 genes.

reaction | equation | compartment | EC | gene rule | PMID
(arm) | ATP + galactose => pmet_HMR_4130 | cytosol | - | GALK1 or GALK2 | -
(No1) | pmet_HMR_4130 [cytosol] + 3.1928e-05 prot_P51570 [extracellular] => ADP [cytosol] + alpha-D-galactose-1-phosphate [cytosol] | several | - | GALK1 | -
(No1) | alpha-D-galactose-1-phosphate [cytosol] + UTP [cytosol] + 2.8345e-06 prot_P07902 [extracellular] => PPi [cytosol] + UDP-galactose [cytosol] | several | - | GALT | -
(No1) | UDP-galactose [cytosol] + 4.4587e-09 prot_Q14376 [extracellular] => UDP-glucose [cytosol] | several | - | GALE | -
(No1) | galactose-1-phosphate [cytosol] + UDP-glucose [cytosol] + 2.8345e-06 prot_P07902 [extracellular] => glucose-1-phosphate [cytosol] + UDP-galactose [cytosol] | several | - | GALT | -
(No1) | glucose-1-phosphate [cytosol] + UTP [cytosol] + 2.9728e-06 prot_Q16851 [extracellular] => PPi [cytosol] + UDP-glucose [cytosol] | several | - | UGP2 | -
(reversible) (No1) | UDP-glucose [cytosol] + 4.4587e-09 prot_Q14376 [extracellular] => UDP-galactose [cytosol] | several | - | GALE | -
(No1) | glucose-1-phosphate [cytosol] + UDP-galactose [cytosol] + 9.8155e-07 prot_P07902 [extracellular] => alpha-D-galactose-1-phosphate [cytosol] + UDP-glucose [cytosol] | several | - | GALT | -
(reversible) (No1) | alpha-D-galactose-1-phosphate [cytosol] + UDP-glucose [cytosol] + 2.8345e-06 prot_P07902 [extracellular] => glucose-1-phosphate [cytosol] + UDP-galactose [cytosol] | several | - | GALT | -
(No2) | pmet_HMR_4130 [cytosol] + 0.00011111 prot_Q01415 [extracellular] => ADP [cytosol] + alpha-D-galactose-1-phosphate [cytosol] | several | - | GALK2 | -
(arm) | H2O + sucrose => pmet_HMR_4303 | extracellular | - | GAA or GANC | -
(No1) | 3.2873e-07 prot_P10253 + pmet_HMR_4303 => fructose + glucose | extracellular | - | GAA | -
(No2) | 3.2873e-07 prot_Q8TET4 + pmet_HMR_4303 => fructose + glucose | extracellular | - | GANC | -
(arm) | ATP + galactose => pmet_HMR_4414 | cytosol | - | GALK1 or GALK2 or FAM227B | -
(No1) | 3.1928e-05 prot_P51570 [extracellular] + pmet_HMR_4414 [cytosol] => ADP [cytosol] + galactose-1-phosphate [cytosol] | several | - | GALK1 | -
(No2) | 0.00011111 prot_Q01415 [extracellular] + pmet_HMR_4414 [cytosol] => ADP [cytosol] + galactose-1-phosphate [cytosol] | several | - | GALK2 | -
(No3) | pmet_HMR_4414 [cytosol] + 3.1928e-05 prot_Q96M60 [extracellular] => ADP [cytosol] + galactose-1-phosphate [cytosol] | several | - | FAM227B | -
(arm) | H2O + lactose => pmet_HMR_4415 | extracellular | - | GLB1L or GLB1 | -
(No1) | pmet_HMR_4415 + 8.2183e-06 prot_Q6UWU2 => galactose + glucose | extracellular | - | GLB1L | -
(No2) | pmet_HMR_4415 + 4.4092e-08 prot_P16278 => galactose + glucose | extracellular | - | GLB1 | -
(arm) | galactosylglycerol + H2O => pmet_HMR_4416 | extracellular | - | GLA or GLB1 or RPL36A | -
(No1) | pmet_HMR_4416 + 2.7778e-11 prot_P06280 => galactose + glycerol | extracellular | - | GLA | -
(No2) | 1.9069e-06 prot_P16278 + pmet_HMR_4416 => galactose + glycerol | extracellular | - | GLB1 | -
(No3) | pmet_HMR_4416 + 2.7778e-11 prot_P83881 => galactose + glycerol | extracellular | - | RPL36A | -
(arm) | glucose + UDP-galactose => pmet_HMR_7674 | Golgi apparatus | - | B4GALT1 or B4GALT2 | -
(No1) | pmet_HMR_7674 [Golgi apparatus] + 5.4616e-08 prot_P15291 [extracellular] => lactose [Golgi apparatus] + UDP [Golgi apparatus] | several | - | B4GALT1 | -
(No2) | pmet_HMR_7674 [Golgi apparatus] + 5.4616e-08 prot_O60909 [extracellular] => lactose [Golgi apparatus] + UDP [Golgi apparatus] | several | - | B4GALT2 | -
(No1) | ATP [cytosol] + D-tagatose [cytosol] + 2.5025e-05 prot_P50053 [extracellular] => ADP [cytosol] + D-tagatose-6-phosphate [cytosol] | several | - | KHK | -
(arm) | D-tagatose-6-phosphate + ITP => pmet_HMR_4775 | cytosol | - | PFKP or PFKL or PFKM | -
(No1) | 7.7809e-07 prot_Q01813 [extracellular] + pmet_HMR_4775 [cytosol] => IDP [cytosol] + tagatose-1,6-bisphosphate [cytosol] | several | - | PFKP | -
(reversible) (arm) | IDP + tagatose-1,6-bisphosphate => pmet_HMR_4775_REV | cytosol | - | PFKP or PFKL or PFKM | -
(reversible) (No1) | 7.7809e-07 prot_Q01813 [extracellular] + pmet_HMR_4775_REV [cytosol] => D-tagatose-6-phosphate [cytosol] + ITP [cytosol] | several | - | PFKP | -
(arm) | D-tagatose-6-phosphate => pmet_HMR_8762 | cytosol | - | ALDOC or ALDOA | -
(No1) | 4.6529e-06 prot_P09972 [extracellular] + pmet_HMR_8762 [cytosol] => DHAP [cytosol] + glyceraldehyde [cytosol] | several | - | ALDOC | -
(reversible) (arm) | DHAP + glyceraldehyde => pmet_HMR_8762_REV | cytosol | - | ALDOC or ALDOA | -
(reversible) (No1) | 4.6529e-06 prot_P09972 [extracellular] + pmet_HMR_8762_REV [cytosol] => D-tagatose-6-phosphate [cytosol] | several | - | ALDOC | -
(reversible) (arm) | CTP + D-tagatose-6-phosphate => pmet_HMR_4774_REV | cytosol | - | PFKP or PFKL or PFKM | -
(reversible) (No1) | 7.7809e-07 prot_Q01813 [extracellular] + pmet_HMR_4774_REV [cytosol] => CDP [cytosol] + tagatose-1,6-bisphosphate [cytosol] | several | - | PFKP | -
(arm) | CDP + tagatose-1,6-bisphosphate => pmet_HMR_4774 | cytosol | - | PFKP or PFKL or PFKM | -
(No1) | 7.7809e-07 prot_Q01813 [extracellular] + pmet_HMR_4774 [cytosol] => CTP [cytosol] + D-tagatose-6-phosphate [cytosol] | several | - | PFKP | -
(No2) | 7.7809e-07 prot_P17858 [extracellular] + pmet_HMR_4774 [cytosol] => CTP [cytosol] + D-tagatose-6-phosphate [cytosol] | several | - | PFKL | -
(No3) | 7.7809e-07 prot_P08237 [extracellular] + pmet_HMR_4774 [cytosol] => CTP [cytosol] + D-tagatose-6-phosphate [cytosol] | several | - | PFKM | -
(reversible) (No2) | 7.7809e-07 prot_P17858 [extracellular] + pmet_HMR_4774_REV [cytosol] => CDP [cytosol] + tagatose-1,6-bisphosphate [cytosol] | several | - | PFKL | -
(reversible) (No3) | 7.7809e-07 prot_P08237 [extracellular] + pmet_HMR_4774_REV [cytosol] => CDP [cytosol] + tagatose-1,6-bisphosphate [cytosol] | several | - | PFKM | -
(reversible) (No2) | 4.6529e-06 prot_P04075 [extracellular] + pmet_HMR_8762_REV [cytosol] => D-tagatose-6-phosphate [cytosol] | several | - | ALDOA | -
(No2) | 4.6529e-06 prot_P04075 [extracellular] + pmet_HMR_8762 [cytosol] => DHAP [cytosol] + glyceraldehyde [cytosol] | several | - | ALDOA | -
(reversible) (No2) | 7.7809e-07 prot_P17858 [extracellular] + pmet_HMR_4775_REV [cytosol] => D-tagatose-6-phosphate [cytosol] + ITP [cytosol] | several | - | PFKL | -
(reversible) (No3) | 7.7809e-07 prot_P08237 [extracellular] + pmet_HMR_4775_REV [cytosol] => D-tagatose-6-phosphate [cytosol] + ITP [cytosol] | several | - | PFKM | -
(No2) | 7.7809e-07 prot_P17858 [extracellular] + pmet_HMR_4775 [cytosol] => IDP [cytosol] + tagatose-1,6-bisphosphate [cytosol] | several | - | PFKL | -
(No3) | 7.7809e-07 prot_P08237 [extracellular] + pmet_HMR_4775 [cytosol] => IDP [cytosol] + tagatose-1,6-bisphosphate [cytosol] | several | - | PFKM | -